Organism: Oryza alta
Source: MapMan bin assignment (PLAZA 5.0)

Genes assigned to this bin (2):
- GWHGAZTO047162
- GWHGAZTO093905

MapMan bin: Nucleotide metabolism > purines > ribonucleotide (RN) anabolism > bifunctional 5-aminoimidazole-4-carboxamide RN transformylase and IMP cyclohydrolase
Identifier: 6.1.1.9
Parent bin: Nucleotide metabolism > purines > ribonucleotide (RN) anabolism
